Cysteine Metabolism in Gordonia aichiensis NBRC 108223
Subsystem of EMBL GEMs Gordonia aichiensis NBRC 108223, a genome-scale metabolic model of Gordonia aichiensis NBRC 108223. It holds 8 reactions and 15 genes.
The model file names no subsystems; reactions are grouped by the subsystem or pathway that their identifiers have in BiGG, VMH, KEGG or MetaCyc, so a group may be only a fragment of its pathway.

1. Alanyl aminopeptidase (cys-gly), EC 3.4.13.18
   Cys-Gly + H2O -> L-Cysteine + Glycine  (cytosol)
   Genes: WP_005176152.1 or WP_005176533.1

2. Cysteine synthase  Thiosulfate, EC 2.5.1.47, 2.5.1.49, 4.2.99.8
   O-Acetyl-L-serine + Reduced thioredoxin + Thiosulfate <-> Acetate + L-Cysteine + H+ + Sulfite + Oxidized thioredoxin  (cytosol)

3. Sulfate adenyltransferase, EC 2.7.7.4
   ATP + GTP + H2O + Sulfate -> Adenosine 5'-phosphosulfate + GDP + Phosphate + Diphosphate  (cytosol)
   Genes: WP_005170087.1 or (WP_005175578.1 and WP_040518716.1)

4. Adenylyl-sulfate kinase, EC 2.7.1.25
   Adenosine 5'-phosphosulfate + ATP -> ADP + H+ + 3'-Phosphoadenylyl sulfate  (cytosol)
   Genes: WP_005173906.1 or (WP_005175578.1 and WP_040518716.1)

5. Phosphoadenylyl-sulfate reductase (thioredoxin), EC 1.8.4.8
   3'-Phosphoadenylyl sulfate + Reduced thioredoxin -> 2 H+ + Adenosine 3',5'-bisphosphate + Sulfite + Oxidized thioredoxin  (cytosol)
   Genes: WP_005177811.1 or WP_005180066.1 or WP_005180520.1

6. 3',5'-bisphosphate nucleotidase, EC 3.1.3.7
   H2O + Adenosine 3',5'-bisphosphate -> AMP + Phosphate  (cytosol)
   Genes: WP_005172494.1 or WP_005175747.1

7. Serine O-acetyltransferase, EC 2.3.1.30
   Acetyl-CoA + L-Serine <-> O-Acetyl-L-serine + CoA  (cytosol)
   Genes: WP_005169546.1

8. Cysteine synthase, EC 2.5.1.65
   O-Acetyl-L-serine + Hydrogen sulfide -> Acetate + L-Cysteine + H+  (cytosol)
   Genes: WP_005169482.1 or WP_005177779.1 or WP_005180004.1

Genes: WP_005173906.1, WP_005175578.1, WP_040518716.1, WP_005176152.1, WP_005176533.1, WP_005172494.1, WP_005175747.1, WP_005169482.1, WP_005177779.1, WP_005180004.1, WP_005177811.1, WP_005180066.1, WP_005180520.1, WP_005170087.1, WP_005169546.1